1852367.3 (emmamglass/ProbioticsAndWomensHealth): Vitamin B6 metabolism
Organism: Ihubacter massiliensis
8 reactions and 6 genes.
The model file names no subsystems; reactions are grouped by the subsystem or pathway that their identifiers have in BiGG, VMH, KEGG or MetaCyc, so a group may be only a fragment of its pathway.
Identifiers like shum:STHU_47680 are KEGG genes, often of other species, which seem to stand in for this genome's matching genes.

1. O-Phospho-4-hydroxy-L-threonine phospho-lyase (adding water) (rxn03446_c), EC 4.2.3.1
   4-(Phosphonooxy)-threonine + H2O => 4-Hydroxy-L-threonine + Phosphate  (cytosol)
   Genes: shum:STHU_47680 or abut:Ami103574_02355

2. O-Phospho-4-hydroxy-L-threonine:2-oxoglutarate aminotransferase (rxn03445_c), EC 2.6.1.52
   4-(Phosphonooxy)-threonine + 2-Oxoglutarate <=> 2-Oxo-3-hydroxy-4-phosphobutanoate + L-Glutamate  (cytosol)
   Genes: abut:Ami103574_03095

3. NAD-dependent threonine 4-phosphate dehydrogenase (rxn03951_c), EC 1.1.1.262
   NAD + 4-(Phosphonooxy)-threonine <=> 2-Amino-3-oxo-4-phosphonooxybutyrate + NADH + H+  (cytosol)
   Genes: rhj:HZY79_12550

4. rxn05116 (rxn05116_c)
   H+ + 2-Amino-3-oxo-4-phosphonooxybutyrate => 3-Amino-2-oxopropyl phosphate + CO2  (cytosol)
   Genes: rhj:HZY79_12550

5. 1.4.3.5 (Plastidal) (rxn38693_c)
   Pyridoxine phosphate + O2 => Pyridoxal phosphate + H2O2  (cytosol)
   Genes: avs:AWM76_08425 or elm:ELI_2115

6. 1.4.3.5 (Plastidal) (rxn31960_c)
   Pyridoxamine phosphate + H2O + O2 => NH3 + Pyridoxal phosphate + H2O2  (cytosol)
   Genes: avs:AWM76_08425 or elm:ELI_2115

7. Pyridoxine:oxygen oxidoreductase (deaminating) (rxn01252_c), EC 1.1.3.12, 1.4.3.5
   Pyridoxol + O2 => Pyridoxal + H2O2  (cytosol)
   Genes: avs:AWM76_08425 or elm:ELI_2115

8. Pyridoxamine:oxygen oxidoreductase (deaminating) (rxn01251_c), EC 1.4.3.5
   PM + H2O + O2 => NH3 + H2O2 + Pyridoxal  (cytosol)
   Genes: avs:AWM76_08425 or elm:ELI_2115